Organism: Secale cereale
Source: MapMan bin assignment (PLAZA 5.0)

NuA4 acetyltransferase complex (26):
GWHGASIY004319, GWHGASIY004573, GWHGASIY005219, GWHGASIY005602, GWHGASIY007007, GWHGASIY007014, GWHGASIY007232, GWHGASIY007585, GWHGASIY007832, GWHGASIY012891, GWHGASIY012901, GWHGASIY014968, GWHGASIY014970, GWHGASIY016131, GWHGASIY018328, GWHGASIY018331, GWHGASIY022065, GWHGASIY025782, GWHGASIY027890, GWHGASIY028183, GWHGASIY028198, GWHGASIY030308, GWHGASIY031534, GWHGASIY032918, GWHGASIY037587,
GWHGASIY041848

Acetyltransferase (5):
GWHGASIY023187, GWHGASIY032754, GWHGASIY033557, GWHGASIY035667, GWHGASIY041812

MapMan bin: Chromatin organisation > post-translational histone modification > histone acetylation
Identifier: 12.3.1
Parent bin: Chromatin organisation > post-translational histone modification
Child terms with annotated genes: Chromatin organisation > post-translational histone modification > histone acetylation > NuA4 histone acetyltransferase complex (26); Chromatin organisation > post-translational histone modification > histone acetylation > histone acetyltransferase (HAC/HPCAT) (5)
